293424.8 (emmamglass/bacterialvaginosis_interactions): Drug metabolism - other enzymes
Organism: uncultured Gardnerella sp.
5 reactions and 5 genes.
The model file names no subsystems; reactions are grouped by the subsystem or pathway that their identifiers have in BiGG, VMH, KEGG or MetaCyc, so a group may be only a fragment of its pathway.
Identifiers like gva:HMPREF0424_1133 are KEGG genes, often of other species, which seem to stand in for this genome's matching genes.

1. 6-Methylthiopurine 5'-Monophosphate Ribonucleotide:Diphosphate Phospho-D-Ribosyltransferase (rxn11766_c), EC 2.4.2.8
   6-Methylmercaptopurine + PRPP ⇌ 6-Methylthioinosine-5'-monophosphate + PPi + H+  (cytosol)
   Genes: gva:HMPREF0424_1133

2. 6-Thioinosine 5'-Monophosphate:Diphosphate Phospho-D-Ribosyltransferase (rxn11765_c), EC 2.4.2.8
   Mercaptopurine + PRPP ⇌ 6-Thioinosine 5'-monophosphate + PPi + H+  (cytosol)
   Genes: gva:HMPREF0424_1133

3. 6-thioinosine 5'-monophosphate:NAD+ oxidoreductase (rxn11768_c), EC 1.1.1.205
   6-Thioinosine 5'-monophosphate + H2O + NAD ⇌ 6-Thioxanthine 5'-monophosphate + NADH + H+  (cytosol)
   Genes: bed:BTURN675_524 or gvh:HMPREF9231_0768 or gvg:HMPREF0421_20943

4. 6-Thioxanthine 5'-Monophosphate:L-Glutamine Amido-Ligase (Amp-Forming) (rxn11772_c), EC 6.3.5.2
   H2O + ATP + L-Glutamine + 6-Thioxanthine 5'-monophosphate ⇌ 6-Thioguanosine monophosphate + PPi + AMP + L-Glutamate + 3 H+  (cytosol)
   Genes: gvh:HMPREF9231_0973

5. 6-Thioguanosine Monophosphate:Diphosphate Phospho-D-Ribosyltransferase (rxn11773_c), EC 2.4.2.8
   Thioguanine + PRPP ⇌ 6-Thioguanosine monophosphate + PPi + H+  (cytosol)
   Genes: gva:HMPREF0424_1133